Hexose metabolism in Mitsuokella multacida DSM 20544

Class: Carbohydrate metabolism. Proteins placed by automatic annotation (unreviewed entries).

Member: aldose 1-epimerase (EC 5.1.3.3). Genes: MITSMUL_05636 (C9KQT4)
  alpha-D-glucose = beta-D-glucose [RHEA:10264]
